# Galactose metabolism - Acetobacter orientalis
KEGG pathway aot00052
Organism: Acetobacter orientalis (Prokaryotes > Bacteria > Alphaproteobacteria > Acetobacter)
Genes are placed on KEGG's reference pathway by orthology. The organism may not use every step.
Class: Metabolism > Carbohydrate metabolism

Galactose degradation, Leloir pathway, galactose => alpha-D-glucose-1P (module M00632, partly present)
Step 1: D-Galactose <=> alpha-D-Galactose (R10619, EC 5.1.3.3). Catalysed by aldose 1-epimerase: AcetOri_orf01816.
Step 2: alpha-D-Galactose => alpha-D-Galactose 1-phosphate. Reaction R01092. No gene is listed for this step.
Step 3: alpha-D-Galactose 1-phosphate + UDP-glucose <=> UDP-alpha-D-galactose + D-Glucose 1-phosphate. Reaction R00955. No gene is listed for this step.
Step 4: UDP-alpha-D-galactose <=> UDP-glucose. UDP-glucose <=> UDP-alpha-D-galactose (R00291, EC 5.1.3.2). Catalysed by UDP-glucose 4-epimerase: AcetOri_orf04856.

Further reactions
* D-Glucose 1-phosphate <=> UDP-glucose. UTP + D-Glucose 1-phosphate <=> Diphosphate + UDP-glucose (R00289, EC 2.7.7.9). Catalysed by UTP--glucose-1-phosphate uridylyltransferase: AcetOri_orf00290.

Compounds on the reference map, across all species
UDP-glucose; D-Glucose; UDP-alpha-D-galactose; D-Fructose 6-phosphate; Sucrose; D-Fructose; D-Glucose 1-phosphate; Glycerone phosphate; Glycerol; D-Glyceraldehyde 3-phosphate; D-Galactose; myo-Inositol; D-Mannose; Lactose; alpha-D-Glucose; alpha-D-Galactose 1-phosphate; Raffinose; D-Glyceraldehyde; alpha-D-Glucose 6-phosphate; D-Sorbitol; D-Tagatose; D-Galactonate; alpha-D-Galactose; D-Tagatose 6-phosphate; D-Galactose 6-phosphate; N-Acetyl-D-galactosamine; 2-Dehydro-3-deoxy-D-galactonate; alpha-D-Galactosyl-(1->3)-1D-myo-inositol; 2-Dehydro-3-deoxy-6-phospho-D-galactonate; Stachyose; Galactitol; D-Galactosamine; D-Galactono-1,5-lactone; D-Galactono-1,4-lactone; UDP-alpha-D-galactofuranose; D-Tagatose 1,6-bisphosphate; Lactose 6'-phosphate; Melibiitol; Epimelibiose; 3-beta-D-Galactosyl-sn-glycerol; Melibiose; D-Gal alpha 1->6D-Gal alpha 1->6D-Glucose; Galactan; Galactitol 1-phosphate; N-Acetyl-D-galactosamine 6-phosphate; D-Galactosamine 6-phosphate

Related pathways
* Glycolysis / Gluconeogenesis; Pentose phosphate pathway; Pentose and glucuronate interconversions; Fructose and mannose metabolism; Amino sugar and nucleotide sugar metabolism
